Photosynthesis > photophosphorylation > photosystem II > photosynthetic acclimation > regulatory phosphorylation > protein kinase (STN8)
Fragaria vesca, MapMan bin assignment (PLAZA 5.0)

Identifier: 1.1.1.5.1.2
Parent bin: Photosynthesis > photophosphorylation > photosystem II > photosynthetic acclimation > regulatory phosphorylation

Genes assigned to this bin (1):
- FvH4_6g09630
